One subsystem of EMBL GEMs Friedmanniella sagamiharensis DSM 21743, a genome-scale metabolic model of Friedmanniella sagamiharensis DSM 21743: 48 reactions and 9 genes.
The model file names no subsystems; reactions are grouped by the subsystem or pathway that their identifiers have in BiGG, VMH, KEGG or MetaCyc, so a group may be only a fragment of its pathway.

reaction | equation | compartment | EC | gene rule | PMID
Acyl-CoA dehydrogenase (butanoyl-CoA) | Butanoyl-CoA + FAD <=> Crotonoyl-CoA + FADH2 | cytosol | 1.3.99.3 | WP_091076590.1 | -
3-hydroxyacyl-CoA dehydratase (3-hydroxybutanoyl-CoA) | (S)-3-Hydroxybutanoyl-CoA <=> Crotonoyl-CoA + H2O | cytosol | 4.2.1.55 | WP_091076864.1 or WP_091079569.1 | -
Acyl-CoA dehydrogenase (hexanoyl-CoA) | FAD + Hexanoyl-CoA (n-C6:0CoA) <=> FADH2 + Trans-Hex-2-enoyl-CoA | cytosol | 1.3.99.3 | WP_091076590.1 | -
3-hydroxyacyl-CoA dehydratase (3-hydroxyhexanoyl-CoA) | (S)-3-Hydroxyhexanoyl-CoA <=> H2O + Trans-Hex-2-enoyl-CoA | cytosol | 4.2.1.74 | WP_091076864.1 or WP_091079569.1 | -
Acyl-CoA dehydrogenase (octanoyl-CoA) | FAD + Octanoyl-CoA (n-C8:0CoA) <=> FADH2 + Trans-Oct-2-enoyl-CoA | cytosol | 1.3.99.3 | WP_091076590.1 | -
3-hydroxyacyl-CoA dehydratase (3-hydroxyoctanoyl-CoA) | (S)-3-Hydroxyoctanoyl-CoA <=> H2O + Trans-Oct-2-enoyl-CoA | cytosol | 4.2.1.74 | WP_091076864.1 or WP_091079569.1 | -
Acyl-CoA dehydrogenase (dodecanoyl-CoA) | Dodecanoyl-CoA (n-C12:0CoA) + FAD => Trans-Dodec-2-enoyl-CoA + FADH2 | cytosol | 1.3.99.3 | WP_091076590.1 | -
3-hydroxyacyl-CoA dehydratase (3-hydroxydodecanoyl-CoA) | (S)-3-Hydroxydodecanoyl-CoA <=> Trans-Dodec-2-enoyl-CoA + H2O | cytosol | 4.2.1.74 | WP_091076864.1 or WP_091079569.1 | -
Acyl-CoA dehydrogenase (tetradecanoyl-CoA) | FAD + Tetradecanoyl-CoA (n-C14:0CoA) <=> FADH2 + Trans-Tetradec-2-enoyl-CoA | cytosol | 1.3.99.3 | WP_091076590.1 | -
3-cis-2-trans-enoyl-CoA isomerase | Tetradecenoyl-CoA (n-C14:1CoA) <=> Trans-Tetradec-2-enoyl-CoA | cytosol | 5.3.3.8 | WP_091076864.1 | -
3-hydroxyacyl-CoA dehydratase (3-hydroxytetradecanoyl-CoA) | (S)-3-Hydroxytetradecanoyl-CoA <=> H2O + Trans-Tetradec-2-enoyl-CoA | cytosol | 4.2.1.74 | WP_091076864.1 or WP_091079569.1 | -
Acyl-CoA dehydrogenase (octadecanoyl-CoA) | FAD + Stearoyl-CoA (n-C18:0CoA) <=> FADH2 + Trans-Octadec-2-enoyl-CoA | cytosol | - | WP_091076590.1 | -
3-cis-2-trans-enoyl-CoA isomerase | Octadecenoyl-CoA (n-C18:1CoA) <=> Trans-Octadec-2-enoyl-CoA | cytosol | 5.3.3.8 | WP_091076864.1 | -
3-hydroxyacyl-CoA dehydratase (3-hydroxyoctadecanoyl-CoA) | (S)-3-Hydroxyoctadecanoyl-CoA <=> H2O + Trans-Octadec-2-enoyl-CoA | cytosol | 4.2.1.134 | WP_091076864.1 or WP_091079569.1 | -
3-cis-2-trans-enoyl-CoA isomerase | Hexadecenoyl-CoA (n-C16:1CoA) <=> Trans-Hexadec-2-enoyl-CoA | cytosol | 5.3.3.8 | WP_091076864.1 | -
Acyl-CoA dehydrogenase (hexadecanoyl-CoA) | FAD + Palmitoyl-CoA (n-C16:0CoA) <=> FADH2 + Trans-Hexadec-2-enoyl-CoA | cytosol | 1.3.99.3 | WP_091076590.1 | -
3-hydroxyacyl-CoA dehydratase (3-hydroxyhexadecanoyl-CoA) | (S)-3-Hydroxyhexadecanoyl-CoA <=> H2O + Trans-Hexadec-2-enoyl-CoA | cytosol | 4.2.1.74 | WP_091076864.1 or WP_091079569.1 | -
Acetyl-CoA C-acetyltransferase | 2 Acetyl-CoA <=> Acetoacetyl-CoA + CoA | cytosol | 2.3.1.9 | WP_091073664.1 | -
3-hydroxyacyl-CoA dehydrogenase (acetoacetyl-CoA) | Acetoacetyl-CoA + H+ + NADH <=> (S)-3-Hydroxybutanoyl-CoA + NAD+ | cytosol | 1.1.1.35 | WP_091074549.1 or WP_091079569.1 | -
3-hydroxyacyl-CoA dehydrogenase (acetoacetyl-CoA) | (S)-3-Hydroxybutanoyl-CoA + NAD+ => Acetoacetyl-CoA + H+ + NADH | cytosol | 1.1.1.35 | WP_091079569.1 | -
Acetyl-CoA C-acyltransferase (butanoyl-CoA) (r) | Acetyl-CoA + Butanoyl-CoA <=> 3-Oxohexanoyl-CoA + CoA | cytosol | 2.3.1.9 | WP_091073664.1 | -
3-hydroxyacyl-CoA dehydrogenase (3-oxohexanoyl-CoA) | 3-Oxohexanoyl-CoA + H+ + NADH <=> (S)-3-Hydroxyhexanoyl-CoA + NAD+ | cytosol | 1.1.1.35 | WP_091074549.1 or WP_091079569.1 | -
3-hydroxyacyl-CoA dehydrogenase (3-oxohexanoyl-CoA) | (S)-3-Hydroxyhexanoyl-CoA + NAD+ => 3-Oxohexanoyl-CoA + H+ + NADH | cytosol | 1.1.1.35 | WP_091079569.1 | -
Acetyl-CoA C-acyltransferase (hexanoyl-CoA) (r) | Acetyl-CoA + Hexanoyl-CoA (n-C6:0CoA) <=> 3-Oxooctanoyl-CoA + CoA | cytosol | 2.3.1.9 | WP_091073664.1 | -
3-hydroxyacyl-CoA dehydrogenase (3-oxooctanoyl-CoA) | 3-Oxooctanoyl-CoA + H+ + NADH <=> (S)-3-Hydroxyoctanoyl-CoA + NAD+ | cytosol | 1.1.1.35 | WP_091074549.1 or WP_091079569.1 | -
3-hydroxyacyl-CoA dehydrogenase (3-oxooctanoyl-CoA) | (S)-3-Hydroxyoctanoyl-CoA + NAD+ => 3-Oxooctanoyl-CoA + H+ + NADH | cytosol | 1.1.1.35 | WP_091079569.1 | -
Acetyl-CoA C-acyltransferase (octanoyl-CoA) (r) | Acetyl-CoA + Octanoyl-CoA (n-C8:0CoA) <=> 3-Oxodecanoyl-CoA + CoA | cytosol | 2.3.1.9 | WP_091073664.1 | -
3-hydroxyacyl-CoA dehydrogenase (3-oxodecanoyl-CoA) | 3-Oxodecanoyl-CoA + H+ + NADH <=> (S)-3-Hydroxydecanoyl-CoA + NAD+ | cytosol | 1.1.1.35 | WP_091074549.1 or WP_091079569.1 | -
3-hydroxyacyl-CoA dehydratase (3-hydroxydecanoyl-CoA) | (S)-3-Hydroxydecanoyl-CoA <=> Trans-Dec-2-enoyl-CoA + H2O | cytosol | 4.2.1.74 | WP_091076864.1 or WP_091079569.1 | -
Acyl-CoA dehydrogenase (decanoyl-CoA) | Decanoyl-CoA (n-C10:0CoA) + FAD <=> Trans-Dec-2-enoyl-CoA + FADH2 | cytosol | 1.3.99.3 | WP_091076590.1 | -
3-hydroxyacyl-CoA dehydrogenase (3-oxodecanoyl-CoA) | (S)-3-Hydroxydecanoyl-CoA + NAD+ => 3-Oxodecanoyl-CoA + H+ + NADH | cytosol | 1.1.1.35 | WP_091079569.1 | -
Acetyl-CoA C-acyltransferase (decanoyl-CoA) (r) | 3-Oxododecanoyl-CoA + CoA => Acetyl-CoA + Decanoyl-CoA (n-C10:0CoA) | cytosol | 2.3.1.9 | WP_091073664.1 | -
Acetyl-CoA C-acyltransferase (dodecanoyl-CoA) (r) | Acetyl-CoA + Dodecanoyl-CoA (n-C12:0CoA) <=> 3-Oxotetradecanoyl-CoA + CoA | cytosol | 2.3.1.9 | WP_091073664.1 | -
3-hydroxyacyl-CoA dehydrogenase (3-oxotetradecanoyl-CoA) | 3-Oxotetradecanoyl-CoA + H+ + NADH <=> (S)-3-Hydroxytetradecanoyl-CoA + NAD+ | cytosol | 1.1.1.35 | WP_091074549.1 or WP_091079569.1 | -
3-hydroxyacyl-CoA dehydrogenase (3-oxotetradecanoyl-CoA) | (S)-3-Hydroxytetradecanoyl-CoA + NAD+ => 3-Oxotetradecanoyl-CoA + H+ + NADH | cytosol | 1.1.1.35 | WP_091079569.1 | -
Acetyl-CoA C-acyltransferase (tetradecanoyl-CoA) (r) | Acetyl-CoA + Tetradecanoyl-CoA (n-C14:0CoA) <=> 3-Oxohexadecanoyl-CoA + CoA | cytosol | 2.3.1.9 | WP_091073664.1 | -
3-hydroxyacyl-CoA dehydrogenase (3-oxohexadecanoyl-CoA) | 3-Oxohexadecanoyl-CoA + H+ + NADH <=> (S)-3-Hydroxyhexadecanoyl-CoA + NAD+ | cytosol | 1.1.1.35 | WP_091074549.1 or WP_091079569.1 | -
3-hydroxyacyl-CoA dehydrogenase (3-oxohexadecanoyl-CoA) | (S)-3-Hydroxyhexadecanoyl-CoA + NAD+ => 3-Oxohexadecanoyl-CoA + H+ + NADH | cytosol | 1.1.1.35 | WP_091079569.1 | -
Acetyl-CoA acyltransferase (hexadecanoyl-CoA), (r) | 3-Oxooctadecanoyl-CoA + CoA <=> Acetyl-CoA + Palmitoyl-CoA (n-C16:0CoA) | cytosol | - | WP_091073664.1 | -
Acetyl-CoA carboxylase | Acetyl-CoA + ATP + Bicarbonate => ADP + H+ + Malonyl-CoA + Phosphate | cytosol | 6.4.1.2 | - | -
Malonyl-CoA-ACP transacylase | Acyl carrier protein + Malonyl-CoA <=> CoA + Malonyl-[acyl-carrier protein] | cytosol | 2.3.1.86 | WP_091074278.1 | -
Beta-ketoacyl-ACP synthase | Acetyl-ACP + H+ + Malonyl-[acyl-carrier protein] => Acyl carrier protein + Acetoacetyl-ACP + CO2 | cytosol | 2.3.1.86 | WP_091074281.1 | -
Acetyl-CoA ACP transacylase | Acyl carrier protein + Acetyl-CoA <=> Acetyl-ACP + CoA | cytosol | 2.3.1.86 | WP_091073867.1 | -
3-hydroxy-myristoyl-ACP synthesis | Dodecanoyl-ACP (n-C12:0ACP) + 2 H+ + Malonyl-[acyl-carrier protein] + NADPH => (R)-3-Hydroxytetradecanoyl-[acyl-carrier protein] + Acyl carrier protein + CO2 + NADP+ | cytosol | - | WP_091073711.1 and WP_091074281.1 | -
3-hydroxyacyl-CoA dehydrogenase (3-oxododecanoyl-CoA) | 3-Oxododecanoyl-CoA + H+ + NADH <=> (S)-3-Hydroxydodecanoyl-CoA + NAD+ | cytosol | 1.1.1.35 | WP_091074549.1 or WP_091079569.1 | -
3-hydroxyacyl-CoA dehydrogenase (3-oxododecanoyl-CoA) | (S)-3-Hydroxydodecanoyl-CoA + NAD+ => 3-Oxododecanoyl-CoA + H+ + NADH | cytosol | 1.1.1.35 | WP_091079569.1 | -
3-hydroxyacyl-CoA dehydrogenase (3-oxooctadecanoyl-CoA), peroxisomal | 3-Oxooctadecanoyl-CoA + H+ + NADH <=> (S)-3-Hydroxyoctadecanoyl-CoA + NAD+ | cytosol | 1.1.1.35 | WP_091074549.1 or WP_091079569.1 | -
3-hydroxyacyl-CoA dehydrogenase (3-oxooctadecanoyl-CoA) | (S)-3-Hydroxyoctadecanoyl-CoA + NAD+ => 3-Oxooctadecanoyl-CoA + H+ + NADH | cytosol | 1.1.1.35 | WP_091079569.1 | -

Genes: WP_091073664.1, WP_091076590.1, WP_091073867.1, WP_091076864.1, WP_091079569.1, WP_091074549.1, WP_091074281.1, WP_091073711.1, WP_091074278.1

Subsystem: Membrane Lipid Metabolism